Organism: Oryza meridionalis. Proteins placed by automatic annotation (unreviewed entries).

Member: methionine S-methyltransferase (EC 2.1.1.12). Genes: OMERI05G00450 (A0A0E0DKU0)
  L-methionine + S-adenosyl-L-methionine = S-methyl-L-methionine + S-adenosyl-L-homocysteine [RHEA:13761]
Member: peptidylprolyl isomerase (EC 5.2.1.8). Genes: OMERI03G07120 (A0A0E0CWS2)
  [protein]-peptidylproline (omega=180) = [protein]-peptidylproline (omega=0) [RHEA:16237]
Other members. Genes: OMERI01G00890 (A0A0E0BW98), OMERI01G00910 (A0A0E0BWA2), OMERI01G00920 (A0A0E0BWA4), OMERI01G01000 (A0A0E0BWB2), OMERI01G01030 (A0A0E0BWB5), OMERI01G01110 (A0A0E0BWC4), OMERI01G01120 (A0A0E0BWC5), OMERI01G01130 (A0A0E0BWC6), OMERI01G01970 (A0A0E0BWQ5), OMERI01G02960 (A0A0E0BX35), OMERI01G03190 (A0A0E0BX78), OMERI01G04930 (A0A0E0BXZ1), OMERI01G07190 (A0A0E0BYZ6), OMERI01G08220 (A0A0E0BZG5), OMERI01G08550 (A0A0E0BZM3), OMERI01G12100 (A0A0E0C146), OMERI01G19400 (A0A0E0C415), OMERI01G25800 (A0A0E0C6Q9), OMERI01G25820 (A0A0E0C6R1), OMERI01G28890 (A0A0E0C819), OMERI01G29160 (A0A0E0C866), OMERI01G30040 (A0A0E0C8I9), OMERI01G32670 (A0A0E0C9L5), OMERI01G33120 (A0A0E0C9U0), OMERI01G35280 (A0A0E0CAR0), OMERI01G37680 (A0A0E0CBN3), OMERI02G00140 (A0A0E0CDQ2), OMERI02G02900 (A0A0E0CEW5), OMERI02G04790 (A0A0E0CFP8), OMERI02G10140 (A0A0E0CI05), OMERI02G10550 (A0A0E0CI75), OMERI02G11110 (A0A0E0CIE7), OMERI02G11570 (A0A0E0CIK4), OMERI02G16820 (A0A0E0CKL9), OMERI02G16920 (A0A0E0CKN4), OMERI02G19420 (A0A0E0CLM9), OMERI02G19540 (A0A0E0CLP2), OMERI02G20510 (A0A0E0CM31), OMERI02G20850 (A0A0E0CM82), OMERI02G22180 (A0A0E0CMS3), OMERI02G23090 (A0A0E0CN67), OMERI02G24960 (A0A0E0CNZ1), OMERI02G26300 (A0A0E0CPH3), OMERI02G28350 (A0A0E0CQC5), OMERI02G29870 (A0A0E0CQY4), OMERI02G30140 (A0A0E0CR24), OMERI02G30520 (A0A0E0CR69), OMERI02G31510 (A0A0E0CRN3), OMERI02G33770 (A0A0E0CSJ4), OMERI03G00220 (A0A0E0CTQ9), OMERI03G01310 (A0A0E0CU80), OMERI03G01360 (A0A0E0CU86), OMERI03G07380 (A0A0E0CWX8), OMERI03G07450 (A0A0E0CWY6), OMERI03G08870 (A0A0E0CXK0), OMERI03G09290 (A0A0E0CXS0), OMERI03G15370 (A0A0E0D0F6), OMERI03G15860 (A0A0E0D0N3), OMERI03G19760 (A0A0E0D287), OMERI03G19780 (A0A0E0D2A1), OMERI03G19790 (A0A0E0D2B2), OMERI03G19960 (A0A0E0D2D6), OMERI03G24800 (A0A0E0D461), OMERI03G25810 (A0A0E0D4I9), OMERI03G29190 (A0A0E0D5X0), OMERI03G30710 (A0A0E0D6L2), OMERI03G32680 (A0A0E0D7E3), OMERI03G32760 (A0A0E0D7G3), OMERI03G37190 (A0A0E0D9C3), OMERI04G04560 (A0A0E0DBK8), OMERI04G07130 (A0A0E0DCJ6), OMERI04G07720 (A0A0E0DCR9), OMERI04G08830 (A0A0E0DD53), OMERI04G10190 (A0A0E0DDQ4), OMERI04G10810 (A0A0E0DE01), OMERI04G11980 (A0A0E0DEJ9), OMERI04G12370 (A0A0E0DEQ3), OMERI04G12960 (A0A0E0DEY7), OMERI04G14270 (A0A0E0DFJ2), OMERI04G17300 (A0A0E0DGT0), OMERI04G19020 (A0A0E0DHK3), OMERI04G19310 (A0A0E0DHP0), OMERI04G22140 (A0A0E0DIW4), OMERI04G24780 (A0A0E0DK30), OMERI04G25740 (A0A0E0DKH8), OMERI04G26100 (A0A0E0DKM2), OMERI05G00220 (A0A0E0DKR3), OMERI05G00450 (A0A0E0DKU4), OMERI05G00760 (A0A0E0DKZ2), OMERI05G03610 (A0A0E0DM58), OMERI05G03630 (A0A0E0DM60), OMERI05G04430 (A0A0E0DMJ9), OMERI05G07200 (A0A0E0DNM5), OMERI05G15620 (A0A0E0DRY9), OMERI05G17360 (A0A0E0DSR7), OMERI05G17410 (A0A0E0DSS4), OMERI05G17710 (A0A0E0DSW9), OMERI05G18220 (A0A0E0DT26), OMERI06G00090 (A0A0E0DVD6), OMERI06G00850 (A0A0E0DVS3), OMERI06G02840 (A0A0E0DWL5), OMERI06G04260 (A0A0E0DX64), OMERI06G04520 (A0A0E0DXA0), OMERI06G04870 (A0A0E0DXE4), OMERI06G06490 (A0A0E0DY06), OMERI06G10440 (A0A0E0DZP2), OMERI06G10460 (A0A0E0DZP4), OMERI06G12280 (A0A0E0E0F4), OMERI06G12480 (A0A0E0E0I4), OMERI06G14530 (A0A0E0E1B4), OMERI06G16320 (A0A0E0E1Z4), OMERI06G18290 (A0A0E0E2M6), OMERI06G19500 (A0A0E0E341), OMERI06G25970 (A0A0E0E5R5), OMERI06G27960 (A0A0E0E6L1), OMERI07G00860 (A0A0E0E739), OMERI07G01390 (A0A0E0E7A4), OMERI07G01420 (A0A0E0E7A6), OMERI07G04260 (A0A0E0E8F6), OMERI07G06650 (A0A0E0E9F0), OMERI07G10690 (A0A0E0EAZ1), OMERI07G14710 (A0A0E0ECT4), OMERI07G16860 (A0A0E0EDP3), OMERI07G17060 (A0A0E0EDR9), OMERI07G17420 (A0A0E0EDV7), OMERI07G19190 (A0A0E0EEN4), OMERI07G19200 (A0A0E0EEN5), OMERI07G19210 (A0A0E0EEN6), OMERI07G19220 (A0A0E0EEN7), OMERI07G19230 (A0A0E0EEN8), OMERI07G21530 (A0A0E0EFK4), OMERI07G23800 (A0A0E0EGH2), OMERI08G00030 (A0A0E0EGK8), OMERI08G00410 (A0A0E0EGP8), OMERI08G01080 (A0A0E0EH13), OMERI08G02060 (A0A0E0EHH5), OMERI08G03960 (A0A0E0EIB2), OMERI08G10870 (A0A0E0EL06), OMERI08G10890 (A0A0E0EL08), OMERI08G12390 (A0A0E0ELK6), OMERI08G14340 (A0A0E0EMD7), OMERI08G15750 (A0A0E0EMY8), OMERI09G02210 (A0A0E0EQ07), OMERI09G02470 (A0A0E0EQ36), OMERI09G06750 (A0A0E0ERQ8), OMERI09G06990 (A0A0E0ERT7), OMERI09G08330 (A0A0E0ESB0), OMERI09G10440 (A0A0E0ET27), OMERI09G13550 (A0A0E0EUE3), OMERI10G05870 (A0A0E0EXA0), OMERI10G09550 (A0A0E0EYQ7), OMERI10G14210 (A0A0E0F0Q3), OMERI10G14230 (A0A0E0F0Q8), OMERI10G14250 (A0A0E0F0R0), OMERI10G14490 (A0A0E0F0U1), OMERI11G00840 (A0A0E0F1K3), OMERI11G01650 (A0A0E0F1Y9), OMERI11G10570 (A0A0E0F5G6), OMERI11G13130 (A0A0E0F6G5), OMERI11G15860 (A0A0E0F7I1), OMERI12G01940 (A0A0E0F9P0), OMERI12G03550 (A0A0E0FAC6), OMERI12G05930 (A0A0E0FB84), OMERI12G05970 (A0A0E0FB88), OMERI12G07000 (A0A0E0FBN2), OMERI12G11910 (A0A0E0FDI8), OMERI12G12530 (A0A0E0FDT1), OMERI12G14000 (A0A0E0FEE9), OMERI12G14720 (A0A0E0FEQ3)

Pathway: protein ubiquitination (protein modification) in Oryza meridionalis.
